Amino acid metabolism > degradation > cysteine
Beta vulgaris, MapMan bin assignment (PLAZA 5.0)

Identifier: 4.2.6
Parent bin: Amino acid metabolism > degradation
Child terms with annotated genes: Amino acid metabolism > degradation > cysteine > mercaptopyruvate sulfurtransferase (1); Amino acid metabolism > degradation > cysteine > sulfur dioxygenase (1); Amino acid metabolism > degradation > cysteine > cysteine desulfhydrase (1)

Amino acid metabolism > degradation > cysteine > mercaptopyruvate sulfurtransferase (1):
EL10Ac2g03264

Amino acid metabolism > degradation > cysteine > sulfur dioxygenase (1):
EL10Ac4g08464

Amino acid metabolism > degradation > cysteine > cysteine desulfhydrase (1):
EL10Ac4g09557
